Organism: Variovorax paradoxus. Proteins placed by automatic annotation (unreviewed entries).

Sub-pathway: GMP from XMP (L-Gln route)
Step 1 of 1: GMP synthase (glutamine-hydrolyzing) (EC 6.3.5.2). Genes: guaA (VPARA_35900, A0A0H2LYG8)
  XMP + L-glutamine + ATP + H2O = GMP + L-glutamate + AMP + diphosphate + 2 H(+) [RHEA:11680]

Pathway: GMP biosynthesis (purine metabolism) in Variovorax paradoxus.
